Organism: Actinoalloteichus hoggarensis. Proteins placed by automatic annotation (unreviewed entries).

Sub-pathway: sirohydrochlorin from precorrin-2
Step 1 of 1: precorrin-2 dehydrogenase (EC 1.3.1.76). Genes: cysG2 (AHOG_08615, A0A221W0Y1)
  precorrin-2 + NAD(+) = sirohydrochlorin + NADH + 2 H(+) [RHEA:15613]

Pathway: siroheme biosynthesis (porphyrin-containing compound metabolism) in Actinoalloteichus hoggarensis.
